AMP biosynthesis via salvage pathway in Cellulomonas humilata

Class: Purine metabolism. Proteins placed by automatic annotation (unreviewed entries).

Sub-pathway: AMP from ADP
Step 1 of 1: adenylate kinase (EC 2.7.4.3). Genes: adk (HP550_12560, A0A7Y6A1U1)
  AMP + ATP = 2 ADP [RHEA:12973]

Sub-pathway: AMP from adenine
Step 1 of 1: adenine phosphoribosyltransferase (EC 2.4.2.7). Genes: apt (HP550_10260, A0A7Y6A207)
  AMP + diphosphate = 5-phospho-alpha-D-ribose 1-diphosphate + adenine [RHEA:16609]
